Ciclev10020275m.g targets
Citrus clementina, PlantRegMap

Method: promoter scan with the factor's binding motif, no further support

Genes with the motif in their promoter (1050):
Ciclev10016664m.g, Ciclev10004064m.g, Ciclev10025236m.g, Ciclev10014046m.g, Ciclev10031530m.g, Ciclev10022007m.g, Ciclev10010828m.g, Ciclev10003742m.g, Ciclev10023229m.g, Ciclev10027584m.g, Ciclev10012654m.g, Ciclev10033263m.g, Ciclev10011398m.g, Ciclev10004785m.g, Ciclev10011822m.g, Ciclev10024138m.g, Ciclev10014081m.g, Ciclev10004468m.g, Ciclev10025774m.g, Ciclev10007683m.g, Ciclev10007737m.g, Ciclev10032113m.g, Ciclev10000518m.g, Ciclev10008555m.g, Ciclev10006684m.g,
Ciclev10019731m.g, Ciclev10009272m.g, Ciclev10023817m.g, Ciclev10033993m.g, Ciclev10006428m.g, Ciclev10001062m.g, Ciclev10005043m.g, Ciclev10024856m.g, Ciclev10021787m.g, Ciclev10020030m.g, Ciclev10010560m.g, Ciclev10032285m.g, Ciclev10007212m.g, Ciclev10019251m.g, Ciclev10015368m.g, Ciclev10024691m.g, Ciclev10006385m.g, Ciclev10028177m.g, Ciclev10032885m.g, Ciclev10027764m.g, Ciclev10005941m.g, Ciclev10015962m.g, Ciclev10006263m.g, Ciclev10030423m.g, Ciclev10001423m.g,
Ciclev10024035m.g, Ciclev10027855m.g, Ciclev10009392m.g, Ciclev10006287m.g, Ciclev10027007m.g, Ciclev10015913m.g, Ciclev10020073m.g, Ciclev10010967m.g, Ciclev10005436m.g, Ciclev10018579m.g, Ciclev10022489m.g, Ciclev10030554m.g, Ciclev10001084m.g, Ciclev10013248m.g, Ciclev10019459m.g, Ciclev10003893m.g, Ciclev10001389m.g, Ciclev10009994m.g, Ciclev10018523m.g, Ciclev10033454m.g, Ciclev10019147m.g, Ciclev10002826m.g, Ciclev10014952m.g, Ciclev10008922m.g, Ciclev10016725m.g,
Ciclev10004685m.g, Ciclev10027667m.g, Ciclev10029517m.g, Ciclev10000617m.g, Ciclev10002542m.g, Ciclev10001364m.g, Ciclev10017667m.g, Ciclev10028842m.g, Ciclev10004491m.g, Ciclev10019924m.g, Ciclev10001857m.g, Ciclev10018680m.g, Ciclev10009327m.g, Ciclev10019645m.g, Ciclev10000906m.g, Ciclev10020391m.g, Ciclev10007954m.g, Ciclev10030541m.g, Ciclev10001120m.g, Ciclev10022697m.g, Ciclev10032810m.g, Ciclev10002981m.g, Ciclev10025169m.g, Ciclev10001148m.g, Ciclev10011592m.g,
Ciclev10010401m.g, Ciclev10011394m.g, Ciclev10012623m.g, Ciclev10020958m.g, Ciclev10008274m.g, Ciclev10031156m.g, Ciclev10033306m.g, Ciclev10008450m.g, Ciclev10004385m.g, Ciclev10004899m.g, Ciclev10013197m.g, Ciclev10007175m.g, Ciclev10009615m.g, Ciclev10008136m.g, Ciclev10030377m.g, Ciclev10031047m.g, Ciclev10009550m.g, Ciclev10003968m.g, Ciclev10014857m.g, Ciclev10008184m.g, Ciclev10003415m.g, Ciclev10018607m.g, Ciclev10022881m.g, Ciclev10032618m.g, Ciclev10023161m.g,
Ciclev10019884m.g, Ciclev10032601m.g, Ciclev10009715m.g, Ciclev10032361m.g, Ciclev10012080m.g, Ciclev10014363m.g, Ciclev10013807m.g, Ciclev10031995m.g, Ciclev10000306m.g, Ciclev10006132m.g, Ciclev10022533m.g, Ciclev10025435m.g, Ciclev10029393m.g, Ciclev10024835m.g, Ciclev10029775m.g, Ciclev10031375m.g, Ciclev10000602m.g, Ciclev10014865m.g, Ciclev10005029m.g, Ciclev10004755m.g, Ciclev10025329m.g, Ciclev10030394m.g, Ciclev10028116m.g, Ciclev10000021m.g, Ciclev10021101m.g,
Ciclev10007670m.g, Ciclev10028757m.g, Ciclev10031969m.g, Ciclev10005148m.g, Ciclev10002214m.g, Ciclev10003864m.g, Ciclev10010810m.g, Ciclev10020840m.g, Ciclev10020423m.g, Ciclev10004734m.g, Ciclev10004388m.g, Ciclev10012617m.g, Ciclev10005606m.g, Ciclev10030847m.g, Ciclev10001000m.g, Ciclev10014251m.g, Ciclev10033998m.g, Ciclev10009532m.g, Ciclev10019258m.g, Ciclev10025811m.g, Ciclev10007853m.g, Ciclev10011790m.g, Ciclev10014127m.g, Ciclev10019996m.g, Ciclev10023683m.g,
Ciclev10021846m.g, Ciclev10016109m.g, Ciclev10012859m.g, Ciclev10022132m.g, Ciclev10014038m.g, Ciclev10010985m.g, Ciclev10024661m.g, Ciclev10004524m.g, Ciclev10008211m.g, Ciclev10031191m.g, Ciclev10017949m.g, Ciclev10032519m.g, Ciclev10000682m.g, Ciclev10015103m.g, Ciclev10006268m.g, Ciclev10007195m.g, Ciclev10019170m.g, Ciclev10003781m.g, Ciclev10003997m.g, Ciclev10002766m.g, Ciclev10026994m.g, Ciclev10030424m.g, Ciclev10028003m.g, Ciclev10008671m.g, Ciclev10013396m.g,
Ciclev10027346m.g, Ciclev10005335m.g, Ciclev10012754m.g, Ciclev10026977m.g, Ciclev10005042m.g, Ciclev10025214m.g, Ciclev10015091m.g, Ciclev10022879m.g, Ciclev10002594m.g, Ciclev10017243m.g, Ciclev10031427m.g, Ciclev10018829m.g, Ciclev10017174m.g, Ciclev10024831m.g, Ciclev10016152m.g, Ciclev10022184m.g, Ciclev10024842m.g, Ciclev10007701m.g, Ciclev10029651m.g, Ciclev10022082m.g, Ciclev10000821m.g, Ciclev10001378m.g, Ciclev10027765m.g, Ciclev10008366m.g, Ciclev10024455m.g,
Ciclev10014595m.g, Ciclev10001008m.g, Ciclev10028667m.g, Ciclev10029610m.g, Ciclev10028255m.g, Ciclev10024404m.g, Ciclev10031994m.g, Ciclev10031090m.g, Ciclev10025507m.g, Ciclev10029179m.g, Ciclev10014615m.g, Ciclev10033260m.g, Ciclev10000154m.g, Ciclev10023212m.g, Ciclev10017454m.g, Ciclev10026199m.g, Ciclev10006665m.g, Ciclev10003044m.g, Ciclev10015583m.g, Ciclev10014141m.g, Ciclev10022179m.g, Ciclev10008857m.g, Ciclev10009450m.g, Ciclev10018226m.g, Ciclev10020241m.g,
Ciclev10029902m.g, Ciclev10000623m.g, Ciclev10026759m.g, Ciclev10017209m.g, Ciclev10021493m.g, Ciclev10001050m.g, Ciclev10010060m.g, Ciclev10022148m.g, Ciclev10001198m.g, Ciclev10000542m.g, Ciclev10030081m.g, Ciclev10016908m.g, Ciclev10031007m.g, Ciclev10030415m.g, Ciclev10014965m.g, Ciclev10026900m.g, Ciclev10006904m.g, Ciclev10023108m.g, Ciclev10008269m.g, Ciclev10029076m.g, Ciclev10003967m.g, Ciclev10020168m.g, Ciclev10019809m.g, Ciclev10023976m.g, Ciclev10002005m.g,
Ciclev10014200m.g, Ciclev10019528m.g, Ciclev10032537m.g, Ciclev10028099m.g, Ciclev10022911m.g, Ciclev10000853m.g, Ciclev10008771m.g, Ciclev10019853m.g, Ciclev10001564m.g, Ciclev10007313m.g, Ciclev10004016m.g, Ciclev10032804m.g, Ciclev10008531m.g, Ciclev10002903m.g, Ciclev10020062m.g, Ciclev10025349m.g, Ciclev10019672m.g, Ciclev10022230m.g, Ciclev10001478m.g, Ciclev10026602m.g, Ciclev10028065m.g, Ciclev10030505m.g, Ciclev10031521m.g, Ciclev10001085m.g, Ciclev10025105m.g,
Ciclev10010766m.g, Ciclev10027686m.g, Ciclev10008396m.g, Ciclev10001560m.g, Ciclev10001638m.g, Ciclev10003512m.g, Ciclev10001047m.g, Ciclev10015144m.g, Ciclev10010689m.g, Ciclev10003765m.g, Ciclev10014324m.g, Ciclev10029668m.g, Ciclev10019585m.g, Ciclev10024033m.g, Ciclev10021546m.g, Ciclev10005766m.g, Ciclev10032233m.g, Ciclev10004212m.g, Ciclev10008180m.g, Ciclev10028635m.g, Ciclev10007906m.g, Ciclev10007777m.g, Ciclev10013375m.g, Ciclev10001200m.g, Ciclev10000964m.g,
Ciclev10018456m.g, Ciclev10008799m.g, Ciclev10018254m.g, Ciclev10033163m.g, Ciclev10010620m.g, Ciclev10003601m.g, Ciclev10004942m.g, Ciclev10003717m.g, Ciclev10030851m.g, Ciclev10025812m.g, Ciclev10009462m.g, Ciclev10027979m.g, Ciclev10015815m.g, Ciclev10001015m.g, Ciclev10029673m.g, Ciclev10028986m.g, Ciclev10030934m.g, Ciclev10028382m.g, Ciclev10010028m.g, Ciclev10028769m.g, Ciclev10006833m.g, Ciclev10012160m.g, Ciclev10009308m.g, Ciclev10026277m.g, Ciclev10018997m.g,
Ciclev10009880m.g, Ciclev10019438m.g, Ciclev10029553m.g, Ciclev10027435m.g, Ciclev10001438m.g, Ciclev10022955m.g, Ciclev10029764m.g, Ciclev10002805m.g, Ciclev10009011m.g, Ciclev10000850m.g, Ciclev10019334m.g, Ciclev10020275m.g, Ciclev10008459m.g, Ciclev10004319m.g, Ciclev10025637m.g, Ciclev10018016m.g, Ciclev10001527m.g, Ciclev10029714m.g, Ciclev10012141m.g, Ciclev10023630m.g, Ciclev10030828m.g, Ciclev10008876m.g, Ciclev10025242m.g, Ciclev10024786m.g, Ciclev10025604m.g,
Ciclev10001315m.g, Ciclev10020980m.g, Ciclev10019841m.g, Ciclev10028627m.g, Ciclev10014527m.g, Ciclev10028759m.g, Ciclev10020719m.g, Ciclev10033197m.g, Ciclev10012644m.g, Ciclev10002114m.g, Ciclev10007716m.g, Ciclev10009184m.g, Ciclev10001990m.g, Ciclev10005566m.g, Ciclev10033060m.g, Ciclev10005151m.g, Ciclev10024689m.g, Ciclev10003608m.g, Ciclev10001308m.g, Ciclev10024838m.g, Ciclev10018842m.g, Ciclev10017011m.g, Ciclev10021486m.g, Ciclev10005833m.g, Ciclev10012826m.g,
Ciclev10023986m.g, Ciclev10019267m.g, Ciclev10009903m.g, Ciclev10005698m.g, Ciclev10024570m.g, Ciclev10030262m.g, Ciclev10017396m.g, Ciclev10032478m.g, Ciclev10002160m.g, Ciclev10002663m.g, Ciclev10022158m.g, Ciclev10002267m.g, Ciclev10007993m.g, Ciclev10003453m.g, Ciclev10003989m.g, Ciclev10032092m.g, Ciclev10005213m.g, Ciclev10001146m.g, Ciclev10003433m.g, Ciclev10012022m.g, Ciclev10015301m.g, Ciclev10031029m.g, Ciclev10030205m.g, Ciclev10021188m.g, Ciclev10008687m.g,
Ciclev10006527m.g, Ciclev10032317m.g, Ciclev10016804m.g, Ciclev10000574m.g, Ciclev10027121m.g, Ciclev10003263m.g, Ciclev10021425m.g, Ciclev10018972m.g, Ciclev10007933m.g, Ciclev10013624m.g, Ciclev10027098m.g, Ciclev10000118m.g, Ciclev10020322m.g, Ciclev10025966m.g, Ciclev10011949m.g, Ciclev10027550m.g, Ciclev10000753m.g, Ciclev10023096m.g, Ciclev10017167m.g, Ciclev10001872m.g, Ciclev10019719m.g, Ciclev10025077m.g, Ciclev10003541m.g, Ciclev10019669m.g, Ciclev10031729m.g,
Ciclev10003261m.g, Ciclev10025049m.g, Ciclev10004092m.g, Ciclev10019982m.g, Ciclev10029027m.g, Ciclev10031157m.g, Ciclev10010938m.g, Ciclev10033227m.g, Ciclev10018531m.g, Ciclev10006848m.g, Ciclev10015163m.g, Ciclev10007892m.g, Ciclev10017097m.g, Ciclev10025781m.g, Ciclev10023271m.g, Ciclev10006372m.g, Ciclev10006012m.g, Ciclev10001901m.g, Ciclev10009504m.g, Ciclev10001847m.g, Ciclev10008084m.g, Ciclev10004534m.g, Ciclev10002930m.g, Ciclev10016570m.g, Ciclev10000233m.g,
Ciclev10032657m.g, Ciclev10004848m.g, Ciclev10025542m.g, Ciclev10031367m.g, Ciclev10012574m.g, Ciclev10021147m.g, Ciclev10031697m.g, Ciclev10020065m.g, Ciclev10015633m.g, Ciclev10003664m.g, Ciclev10001621m.g, Ciclev10031742m.g, Ciclev10013514m.g, Ciclev10000134m.g, Ciclev10008169m.g, Ciclev10019035m.g, Ciclev10009900m.g, Ciclev10032998m.g, Ciclev10014432m.g, Ciclev10000080m.g, Ciclev10003049m.g, Ciclev10031866m.g, Ciclev10014808m.g, Ciclev10011603m.g, Ciclev10000115m.g,
Ciclev10031070m.g, Ciclev10022036m.g, Ciclev10017475m.g, Ciclev10023286m.g, Ciclev10014175m.g, Ciclev10000595m.g, Ciclev10016190m.g, Ciclev10004452m.g, Ciclev10009959m.g, Ciclev10023569m.g, Ciclev10026689m.g, Ciclev10021153m.g, Ciclev10018764m.g, Ciclev10032067m.g, Ciclev10015507m.g, Ciclev10025792m.g, Ciclev10030375m.g, Ciclev10031830m.g, Ciclev10007827m.g, Ciclev10016511m.g, Ciclev10004711m.g, Ciclev10003210m.g, Ciclev10006891m.g, Ciclev10029982m.g, Ciclev10010130m.g,
Ciclev10015088m.g, Ciclev10000128m.g, Ciclev10008435m.g, Ciclev10023753m.g, Ciclev10023404m.g, Ciclev10027894m.g, Ciclev10017987m.g, Ciclev10032350m.g, Ciclev10009975m.g, Ciclev10019371m.g, Ciclev10006280m.g, Ciclev10009946m.g, Ciclev10021526m.g, Ciclev10010634m.g, Ciclev10005894m.g, Ciclev10006749m.g, Ciclev10009626m.g, Ciclev10008014m.g, Ciclev10026471m.g, Ciclev10028470m.g, Ciclev10032055m.g, Ciclev10027201m.g, Ciclev10026181m.g, Ciclev10015886m.g, Ciclev10021525m.g,
Ciclev10003778m.g, Ciclev10015157m.g, Ciclev10028082m.g, Ciclev10000084m.g, Ciclev10023720m.g, Ciclev10028323m.g, Ciclev10028159m.g, Ciclev10019433m.g, Ciclev10028827m.g, Ciclev10017154m.g, Ciclev10015400m.g, Ciclev10021268m.g, Ciclev10027261m.g, Ciclev10016370m.g, Ciclev10032441m.g, Ciclev10008812m.g, Ciclev10022281m.g, Ciclev10014601m.g, Ciclev10003379m.g, Ciclev10018478m.g, Ciclev10013870m.g, Ciclev10023931m.g, Ciclev10006167m.g, Ciclev10033475m.g, Ciclev10015680m.g,
Ciclev10032970m.g, Ciclev10012007m.g, Ciclev10023900m.g, Ciclev10030460m.g, Ciclev10011894m.g, Ciclev10021053m.g, Ciclev10020922m.g, Ciclev10027629m.g, Ciclev10030755m.g, Ciclev10023982m.g, Ciclev10010231m.g, Ciclev10005220m.g, Ciclev10013886m.g, Ciclev10033627m.g, Ciclev10012453m.g, Ciclev10010761m.g, Ciclev10014969m.g, Ciclev10013848m.g, Ciclev10007599m.g, Ciclev10018612m.g, Ciclev10022455m.g, Ciclev10009584m.g, Ciclev10022085m.g, Ciclev10030109m.g, Ciclev10018965m.g,
Ciclev10018772m.g, Ciclev10018017m.g, Ciclev10008813m.g, Ciclev10030025m.g, Ciclev10006940m.g, Ciclev10027398m.g, Ciclev10026168m.g, Ciclev10024187m.g, Ciclev10000105m.g, Ciclev10021278m.g, Ciclev10024905m.g, Ciclev10006262m.g, Ciclev10003951m.g, Ciclev10021705m.g, Ciclev10020133m.g, Ciclev10031630m.g, Ciclev10016094m.g, Ciclev10001811m.g, Ciclev10031899m.g, Ciclev10008628m.g, Ciclev10001690m.g, Ciclev10000180m.g, Ciclev10021719m.g, Ciclev10007751m.g, Ciclev10003836m.g,
Ciclev10026461m.g, Ciclev10022619m.g, Ciclev10016328m.g, Ciclev10031954m.g, Ciclev10029365m.g, Ciclev10024949m.g, Ciclev10013182m.g, Ciclev10033108m.g, Ciclev10016993m.g, Ciclev10003204m.g, Ciclev10000960m.g, Ciclev10028655m.g, Ciclev10033911m.g, Ciclev10010332m.g, Ciclev10017162m.g, Ciclev10025430m.g, Ciclev10031759m.g, Ciclev10023723m.g, Ciclev10006545m.g, Ciclev10010391m.g, Ciclev10008271m.g, Ciclev10005824m.g, Ciclev10023059m.g, Ciclev10032018m.g, Ciclev10013777m.g,
Ciclev10000236m.g, Ciclev10018015m.g, Ciclev10015448m.g, Ciclev10003066m.g, Ciclev10017107m.g, Ciclev10002963m.g, Ciclev10003256m.g, Ciclev10022851m.g, Ciclev10027511m.g, Ciclev10014994m.g, Ciclev10007531m.g, Ciclev10014386m.g, Ciclev10014374m.g, Ciclev10017315m.g, Ciclev10005073m.g, Ciclev10021841m.g, Ciclev10024696m.g, Ciclev10021187m.g, Ciclev10020406m.g, Ciclev10005598m.g, Ciclev10011415m.g, Ciclev10029376m.g, Ciclev10014031m.g, Ciclev10027319m.g, Ciclev10027661m.g,
Ciclev10010669m.g, Ciclev10021137m.g, Ciclev10011298m.g, Ciclev10018927m.g, Ciclev10027264m.g, Ciclev10009695m.g, Ciclev10000014m.g, Ciclev10030038m.g, Ciclev10011767m.g, Ciclev10005567m.g, Ciclev10006492m.g, Ciclev10006919m.g, Ciclev10027610m.g, Ciclev10028658m.g, Ciclev10003981m.g, Ciclev10017039m.g, Ciclev10020592m.g, Ciclev10018906m.g, Ciclev10019956m.g, Ciclev10016186m.g, Ciclev10025088m.g, Ciclev10032480m.g, Ciclev10015069m.g, Ciclev10031757m.g, Ciclev10022033m.g,
Ciclev10026835m.g, Ciclev10018892m.g, Ciclev10027908m.g, Ciclev10005640m.g, Ciclev10021747m.g, Ciclev10033152m.g, Ciclev10015955m.g, Ciclev10008847m.g, Ciclev10008489m.g, Ciclev10017933m.g, Ciclev10009534m.g, Ciclev10020608m.g, Ciclev10011064m.g, Ciclev10008768m.g, Ciclev10007936m.g, Ciclev10022349m.g, Ciclev10024745m.g, Ciclev10003768m.g, Ciclev10031722m.g, Ciclev10025008m.g, Ciclev10007334m.g, Ciclev10004481m.g, Ciclev10015391m.g, Ciclev10024886m.g, Ciclev10012013m.g,
Ciclev10007810m.g, Ciclev10008868m.g, Ciclev10011709m.g, Ciclev10011912m.g, Ciclev10015040m.g, Ciclev10013493m.g, Ciclev10001823m.g, Ciclev10013501m.g, Ciclev10017155m.g, Ciclev10022368m.g, Ciclev10001720m.g, Ciclev10019932m.g, Ciclev10020867m.g, Ciclev10014186m.g, Ciclev10017633m.g, Ciclev10016788m.g, Ciclev10018666m.g, Ciclev10017183m.g, Ciclev10019512m.g, Ciclev10003177m.g, Ciclev10033174m.g, Ciclev10005370m.g, Ciclev10031487m.g, Ciclev10033675m.g, Ciclev10027048m.g,
Ciclev10000220m.g, Ciclev10017662m.g, Ciclev10031289m.g, Ciclev10026526m.g, Ciclev10004559m.g, Ciclev10014997m.g, Ciclev10008131m.g, Ciclev10004011m.g, Ciclev10005087m.g, Ciclev10011124m.g, Ciclev10027622m.g, Ciclev10027320m.g, Ciclev10004453m.g, Ciclev10027999m.g, Ciclev10011133m.g, Ciclev10024742m.g, Ciclev10011228m.g, Ciclev10001894m.g, Ciclev10003530m.g, Ciclev10028494m.g, Ciclev10019447m.g, Ciclev10018890m.g, Ciclev10009047m.g, Ciclev10027483m.g, Ciclev10028295m.g,
Ciclev10008382m.g, Ciclev10010266m.g, Ciclev10020031m.g, Ciclev10021969m.g, Ciclev10011309m.g, Ciclev10022241m.g, Ciclev10026284m.g, Ciclev10026448m.g, Ciclev10022447m.g, Ciclev10029738m.g, Ciclev10020963m.g, Ciclev10026879m.g, Ciclev10012008m.g, Ciclev10000089m.g, Ciclev10011848m.g, Ciclev10015364m.g, Ciclev10032994m.g, Ciclev10010730m.g, Ciclev10011860m.g, Ciclev10033328m.g, Ciclev10004974m.g, Ciclev10025899m.g, Ciclev10029481m.g, Ciclev10001923m.g, Ciclev10007041m.g,
Ciclev10018181m.g, Ciclev10013753m.g, Ciclev10012635m.g, Ciclev10029786m.g, Ciclev10005382m.g, Ciclev10026035m.g, Ciclev10019897m.g, Ciclev10004157m.g, Ciclev10032368m.g, Ciclev10013913m.g, Ciclev10030681m.g, Ciclev10007691m.g, Ciclev10023484m.g, Ciclev10000052m.g, Ciclev10011063m.g, Ciclev10001726m.g, Ciclev10030667m.g, Ciclev10011748m.g, Ciclev10023353m.g, Ciclev10029362m.g, Ciclev10004984m.g, Ciclev10020128m.g, Ciclev10000927m.g, Ciclev10010605m.g, Ciclev10001531m.g,
Ciclev10032829m.g, Ciclev10002349m.g, Ciclev10001223m.g, Ciclev10018807m.g, Ciclev10015549m.g, Ciclev10010057m.g, Ciclev10009370m.g, Ciclev10027789m.g, Ciclev10018796m.g, Ciclev10005857m.g, Ciclev10022485m.g, Ciclev10018849m.g, Ciclev10005176m.g, Ciclev10013368m.g, Ciclev10006857m.g, Ciclev10010758m.g, Ciclev10001428m.g, Ciclev10020501m.g, Ciclev10007368m.g, Ciclev10000881m.g, Ciclev10004864m.g, Ciclev10012473m.g, Ciclev10025018m.g, Ciclev10015469m.g, Ciclev10016033m.g,
Ciclev10000260m.g, Ciclev10014215m.g, Ciclev10033622m.g, Ciclev10013291m.g, Ciclev10030528m.g, Ciclev10009697m.g, Ciclev10016102m.g, Ciclev10019616m.g, Ciclev10000597m.g, Ciclev10001510m.g, Ciclev10000985m.g, Ciclev10001533m.g, Ciclev10002383m.g, Ciclev10029344m.g, Ciclev10011734m.g, Ciclev10021106m.g, Ciclev10008810m.g, Ciclev10021015m.g, Ciclev10026473m.g, Ciclev10008116m.g, Ciclev10029671m.g, Ciclev10004398m.g, Ciclev10031984m.g, Ciclev10012202m.g, Ciclev10023721m.g,
Ciclev10023525m.g, Ciclev10016270m.g, Ciclev10008500m.g, Ciclev10015161m.g, Ciclev10014147m.g, Ciclev10000103m.g, Ciclev10002888m.g, Ciclev10021136m.g, Ciclev10023546m.g, Ciclev10018161m.g, Ciclev10033579m.g, Ciclev10011098m.g, Ciclev10007561m.g, Ciclev10021343m.g, Ciclev10032534m.g, Ciclev10021126m.g, Ciclev10023346m.g, Ciclev10027864m.g, Ciclev10009323m.g, Ciclev10018115m.g, Ciclev10030935m.g, Ciclev10029315m.g, Ciclev10017878m.g, Ciclev10026193m.g, Ciclev10008571m.g,
Ciclev10031125m.g, Ciclev10006602m.g, Ciclev10014518m.g, Ciclev10033853m.g, Ciclev10021157m.g, Ciclev10018747m.g, Ciclev10003594m.g, Ciclev10006362m.g, Ciclev10018499m.g, Ciclev10028591m.g, Ciclev10021198m.g, Ciclev10020809m.g, Ciclev10029299m.g, Ciclev10000620m.g, Ciclev10014294m.g, Ciclev10023596m.g, Ciclev10017603m.g, Ciclev10009213m.g, Ciclev10027593m.g, Ciclev10004574m.g, Ciclev10032696m.g, Ciclev10012537m.g, Ciclev10028748m.g, Ciclev10032548m.g, Ciclev10033942m.g,
Ciclev10013277m.g, Ciclev10001888m.g, Ciclev10030866m.g, Ciclev10019033m.g, Ciclev10023730m.g, Ciclev10020662m.g, Ciclev10013395m.g, Ciclev10011932m.g, Ciclev10016932m.g, Ciclev10031010m.g, Ciclev10025426m.g, Ciclev10010772m.g, Ciclev10030132m.g, Ciclev10033301m.g, Ciclev10021733m.g, Ciclev10020350m.g, Ciclev10017289m.g, Ciclev10029633m.g, Ciclev10017889m.g, Ciclev10000783m.g, Ciclev10033212m.g, Ciclev10023393m.g, Ciclev10003243m.g, Ciclev10027673m.g, Ciclev10026805m.g,
Ciclev10017067m.g, Ciclev10004813m.g, Ciclev10017086m.g, Ciclev10006769m.g, Ciclev10000358m.g, Ciclev10018540m.g, Ciclev10016111m.g, Ciclev10033413m.g, Ciclev10007200m.g, Ciclev10030639m.g, Ciclev10018013m.g, Ciclev10005495m.g, Ciclev10022675m.g, Ciclev10019437m.g, Ciclev10015218m.g, Ciclev10009702m.g, Ciclev10008398m.g, Ciclev10016547m.g, Ciclev10007602m.g, Ciclev10007563m.g, Ciclev10025741m.g, Ciclev10018695m.g, Ciclev10031078m.g, Ciclev10015801m.g, Ciclev10021764m.g,
Ciclev10004356m.g, Ciclev10027172m.g, Ciclev10028975m.g, Ciclev10016687m.g, Ciclev10032842m.g, Ciclev10009287m.g, Ciclev10033127m.g, Ciclev10015442m.g, Ciclev10012020m.g, Ciclev10015053m.g, Ciclev10032524m.g, Ciclev10015764m.g, Ciclev10014399m.g, Ciclev10027252m.g, Ciclev10011945m.g, Ciclev10021781m.g, Ciclev10008151m.g, Ciclev10011799m.g, Ciclev10014313m.g, Ciclev10012723m.g, Ciclev10019345m.g, Ciclev10011703m.g, Ciclev10026489m.g, Ciclev10006155m.g, Ciclev10007894m.g,
Ciclev10032858m.g, Ciclev10003524m.g, Ciclev10016691m.g, Ciclev10017146m.g, Ciclev10006470m.g, Ciclev10004107m.g, Ciclev10033493m.g, Ciclev10006161m.g, Ciclev10004375m.g, Ciclev10011665m.g, Ciclev10014807m.g, Ciclev10016439m.g, Ciclev10006509m.g, Ciclev10030877m.g, Ciclev10015010m.g, Ciclev10028912m.g, Ciclev10019193m.g, Ciclev10003046m.g, Ciclev10014385m.g, Ciclev10027951m.g, Ciclev10006937m.g, Ciclev10015416m.g, Ciclev10020207m.g, Ciclev10016887m.g, Ciclev10000243m.g,
Ciclev10010914m.g, Ciclev10027689m.g, Ciclev10004856m.g, Ciclev10014940m.g, Ciclev10023640m.g, Ciclev10003391m.g, Ciclev10006924m.g, Ciclev10000069m.g, Ciclev10015032m.g, Ciclev10015421m.g, Ciclev10030655m.g, Ciclev10015465m.g, Ciclev10002106m.g, Ciclev10019778m.g, Ciclev10031572m.g, Ciclev10022774m.g, Ciclev10003561m.g, Ciclev10015036m.g, Ciclev10002166m.g, Ciclev10003334m.g, Ciclev10018438m.g, Ciclev10016907m.g, Ciclev10000793m.g, Ciclev10028283m.g, Ciclev10021287m.g
